Organism: Mycobacterium angelicum. Proteins placed by automatic annotation (unreviewed entries).

Member: phosphatidylglycerol--prolipoprotein diacylglyceryl transferase (EC 2.5.1.145). Genes: lgt (BST12_06570, A0A1X0A131)
  L-cysteinyl-[prolipoprotein] + a 1,2-diacyl-sn-glycero-3-phospho-(1'-sn-glycerol) = an S-1,2-diacyl-sn-glyceryl-L-cysteinyl-[prolipoprotein] + sn-glycerol 1-phosphate + H(+) [RHEA:56712]

Pathway: lipoprotein biosynthesis (diacylglyceryl transfer) (protein modification) in Mycobacterium angelicum.
